AGORA2 Raoultella ornithinolytica 2 156 04 S1 C1: Vitamin B2 metabolism
Organism: Raoultella ornithinolytica 2 156 04 S1 C1
13 reactions and 13 genes.

reaction | equation | compartment | EC | gene rule | PMID
3,4-Dihydroxy-2-butanone-4-phosphate synthase | D-ribulose 5-phosphate(2-) → 3,4-dihydroxy-2-butanone 4-phosphate + Formate + H+ | cytosol | 4.1.99.12 | AB00_RS16005 and AB00_RS05900 | -
riboflavin synthase | 4-(1-D-Ribitylamino)-5-aminouracil + 3,4-dihydroxy-2-butanone 4-phosphate → 6,7-Dimethyl-8-(1-D-ribityl)lumazine + 2 H2O + phosphate | cytosol | 2.5.1.9 | AB00_RS21615 or AB00_RS17595 | -
riboflavin synthase | 2 6,7-Dimethyl-8-(1-D-ribityl)lumazine → 4-(1-D-Ribitylamino)-5-aminouracil + Riboflavin | cytosol | 2.5.1.9 | AB00_RS12825 | -
Riboflavin Kinase | ATP + Riboflavin → ADP + FMN + H+ | cytosol | 2.7.1.26 | AB00_RS23975 and AB00_RS23975 | -
FMN Adenylyltransferase | ATP + FMN + H+ → FAD + Diphosphate | cytosol | 2.7.7.2 | AB00_RS23975 and AB00_RS23975 | -
FMN reductase | FMN + H+ + NADH → Reduced FMN + NAD+ | cytosol | 1.5.1.29 | AB00_RS12720 | -
Ferroxidase | 4 Fe2+ + 4 H+ + O2 → 4 Fe3+ + 2 H2O | cytosol | 1.16.3.1 | AB00_RS19290 | -
GTP cyclohydrolase II | GTP + 3 H2O → 2,5-Diamino-6-hydroxy-4-(5-phosphoribosylamino)-pyrimidine + Formate + 2 H+ + Diphosphate | cytosol | 3.5.4.25 | AB00_RS16005 | -
diaminohydroxyphosphoribosylaminopyrimidine deaminase | 2,5-Diamino-6-hydroxy-4-(5-phosphoribosylamino)-pyrimidine + H2O + H+ → 5-Amino-6-(5-phosphoribosylamino)uracil + Ammonium | cytosol | 3.5.4.26 | AB00_RS21620 and AB00_RS21620 | -
5-amino-6-(5-phosphoribosylamino)uracil reductase | 5-Amino-6-(5-phosphoribosylamino)uracil + H+ + NADPH → 5-Amino-6-(5-phosphoribitylamino)uracil + NADP+ | cytosol | 1.1.1.193 | AB00_RS21620 | -
pyrimidine phosphatase | 5-Amino-6-(5-phosphoribitylamino)uracil + H2O → 4-(1-D-Ribitylamino)-5-aminouracil + phosphate | cytosol | 3.1.3.- | - | -
GTP diphosphokinase | ATP + GTP → AMP + Guanosine 3-diphosphate 5-triphosphate + H+ | cytosol | 2.7.6.5 | AB00_RS07495 or AB00_RS03290 | -
5-Nucleotidase (dTMP) | H2O + NMN → phosphate + N-Ribosylnicotinamide | cytosol | 3.1.3.35, 3.1.3.5, 3.1.3.89 | AB00_RS21165 or AB00_RS01235 | -

Genes: AB00_RS21620, AB00_RS16005, AB00_RS05900, AB00_RS19290, AB00_RS23975, AB00_RS12720, AB00_RS07495, AB00_RS03290, AB00_RS21165, AB00_RS01235, AB00_RS21615, AB00_RS17595, AB00_RS12825